Thiamine biosynthesis in Heliomicrobium modesticaldum Ice1 ATCC 51547

Genome GCF_000019165.1 (Clostridia); 7 of 11 orthologous groups present.

- ThiC, 4-amino-2-methyl-5-hydroxymethylpyrimidine (HMP) synthase ThiC (COG0422; EC 4.1.99.17): HM1_RS02675 (WP_012281731.1, 436 aa), HM1_RS09345 (WP_012283130.1, 465 aa), HM1_RS09350 (WP_041315307.1, 433 aa)
  5-amino-1-(5-phospho-beta-D-ribosyl)imidazole + S-adenosyl-L-methionine = 4-amino-2-methyl-5-(phosphooxymethyl)pyrimidine + CO + 5'-deoxyadenosine + formate + L-methionine + 3 H(+)
- ThiD, Hydroxymethylpyrimidine/phosphomethylpyrimidine kinase (COG0351; EC 2.7.1.49;EC 2.7.4.7): HM1_RS02665 (WP_012281728.1, 290 aa), HM1_RS04325 (WP_012282083.1, 270 aa)
  4-amino-5-hydroxymethyl-2-methylpyrimidine + ATP = 4-amino-2-methyl-5-(phosphooxymethyl)pyrimidine + ADP + H(+); 4-amino-2-methyl-5-(phosphooxymethyl)pyrimidine + ATP = 4-amino-2-methyl-5-(diphosphooxymethyl)pyrimidine + ADP
- ThiS, Sulfur carrier protein ThiS (COG2104): HM1_RS09145 (WP_012283089.1, 66 aa)
- ThiE, Thiamine monophosphate synthase (COG0352; EC 2.5.1.3): HM1_RS14225 (WP_049753985.1, 489 aa)
  (1) 2-[(2R,5Z)-2-carboxy-4-methylthiazol-5(2H)-ylidene]ethyl phosphate + 4-amino-2-methyl-5-(diphosphooxymethyl)pyrimidine + 2 H(+) = thiamine phosphate + CO2 + diphosphate. (2) 2-(2-carboxy-4-methylthiazol-5-yl)ethyl phosphate + 4-amino-2-methyl-5-(diphosphooxymethyl)pyrimidine + 2 H(+) = thiamine phosphate + CO2 + diphosphate. (3) 4-methyl-5-(2-phosphooxyethyl)-thiazole + 4-amino-2-methyl-5-(diphosphooxymethyl)pyrimidine + H(+) = thiamine phosphate + diphosphate
- ThiG, Thiazole synthase ThiGH, ThiG subunit (COG2022; EC 2.8.1.10): HM1_RS09140 (WP_012283088.1, 255 aa)
  [ThiS sulfur-carrier protein]-C-terminal-Gly-aminoethanethioate + 2-iminoacetate + 1-deoxy-D-xylulose 5-phosphate = [ThiS sulfur-carrier protein]-C-terminal Gly-Gly + 2-[(2R,5Z)-2-carboxy-4-methylthiazol-5(2H)-ylidene]ethyl phosphate + 2 H2O + H(+)
- ThiH, 2-iminoacetate synthase ThiH (COG1060; EC 4.1.99.19): HM1_RS08765 (WP_012283006.1, 367 aa), HM1_RS08775 (WP_012283008.1, 389 aa), HM1_RS09135 (WP_012283087.1, 369 aa)
  L-tyrosine + S-adenosyl-L-methionine + NADPH = 2-iminoacetate + 4-methylphenol + 5'-deoxyadenosine + L-methionine + NADP(+)
- ThiL, Thiamine monophosphate kinase (COG0611; EC 2.7.4.16): HM1_RS02670 (WP_012281729.1, 373 aa)
  thiamine phosphate + ATP = thiamine diphosphate + ADP
Not found in this genome: ThiI (COG0301), ThiM (COG2145), ThiN (COG1564), ThiR (COG1992)
